PlantSEED subsystem: Xyloglucan biosynthesis

Organism: Erythranthe guttata. PlantSEED functional roles with their genes and reactions; genes were assigned by protein similarity to curated Arabidopsis enzymes.

Galactoside 2-alpha-L-fucosyltransferase (EC 2.4.1.69)
  genes: Migut.I00203.1
  GUANOSINE_DIPHOSPHATE_FUCOSE + Xyloglucans-Galactose-23 <=> GDP + H+ + XLFG-Xyloglucans

Class: Cell wall

MetaCyc pathways covered: xyloglucan biosynthesis